L-phenylalanine biosynthesis in Campylobacter armoricus

Class: Amino-acid biosynthesis. Proteins placed by automatic annotation (unreviewed entries).

Sub-pathway: phenylpyruvate from prephenate
Step 1 of 1: prephenate dehydratase (EC 4.2.1.51); chorismate mutase (EC 5.4.99.5). Genes: pheA (CARM_1387, A0A7L5I831)
  prephenate + H(+) = 3-phenylpyruvate + CO2 + H2O [RHEA:21648]
  chorismate = prephenate [RHEA:13897]
